ecYeastGEM (ecModels, model): Reactions with no subsystem (part 11 of 23)
Organism: Saccharomyces cerevisiae S288C
4361 reactions and 1138 genes.

1977. IPC synthase (PI (1-16:0, 2-16:1) ceramide-2' (C26)) (No1) (r_3452No1)
   ceramide-2' (C26) [Golgi] + 1-phosphatidyl-1D-myo-inositol (1-16:0, 2-16:1) [Golgi membrane] + 2.8144e-07 prot_P36107 [cytoplasm] + 2.8144e-07 prot_Q06346 [cytoplasm] => inositol-P-ceramide B' (C26) [Golgi] + diglyceride (1-16:0, 2-16:1) [Golgi membrane]
   Genes: KEI1 [YDR367W] and AUR1 [YKL004W]

1978. inositol-P-ceramide B' (C26) [Golgi] SLIME rxn (r_1450)
   inositol-P-ceramide B' (C26) [Golgi] => 0.938317 inositol-P-ceramide backbone [Golgi] + 0.284483 C18:0 chain [cytoplasm] + 0.396698 C26:0 chain [cytoplasm]
   Note: NOTES: pseudo-reaction part of the SLIMEr formalism (PR #112); units in mg/gDWh

1979. IPC transport (r_1858)
   inositol-P-ceramide B' (C26) [Golgi] => inositol-P-ceramide B' (C26) [endoplasmic reticulum]

1980. IPC transport (reversible) (r_1858_REV)
   inositol-P-ceramide B' (C26) [endoplasmic reticulum] => inositol-P-ceramide B' (C26) [Golgi]

1981. IPC synthase (PI (1-16:1, 2-16:1) ceramide-2' (C26)) (No1) (r_3453No1)
   ceramide-2' (C26) [Golgi] + 1-phosphatidyl-1D-myo-inositol (1-16:1, 2-16:1) [Golgi membrane] + 2.8144e-07 prot_P36107 [cytoplasm] + 2.8144e-07 prot_Q06346 [cytoplasm] => inositol-P-ceramide B' (C26) [Golgi] + diglyceride (1-16:1, 2-16:1) [Golgi membrane]
   Genes: KEI1 [YDR367W] and AUR1 [YKL004W]

1982. IPC synthase (PI (1-18:0, 2-16:1) ceramide-2' (C26)) (No1) (r_3454No1)
   ceramide-2' (C26) [Golgi] + 1-phosphatidyl-1D-myo-inositol (1-18:0, 2-16:1) [Golgi membrane] + 2.8144e-07 prot_P36107 [cytoplasm] + 2.8144e-07 prot_Q06346 [cytoplasm] => inositol-P-ceramide B' (C26) [Golgi] + diglyceride (1-18:0, 2-16:1) [Golgi membrane]
   Genes: KEI1 [YDR367W] and AUR1 [YKL004W]

1983. IPC synthase (PI (1-18:1, 2-16:1) ceramide-2' (C26)) (No1) (r_3455No1)
   ceramide-2' (C26) [Golgi] + 1-phosphatidyl-1D-myo-inositol (1-18:1, 2-16:1) [Golgi membrane] + 2.8144e-07 prot_P36107 [cytoplasm] + 2.8144e-07 prot_Q06346 [cytoplasm] => inositol-P-ceramide B' (C26) [Golgi] + diglyceride (1-18:1, 2-16:1) [Golgi membrane]
   Genes: KEI1 [YDR367W] and AUR1 [YKL004W]

1984. IPC synthase (PI (1-16:0, 2-18:1) ceramide-2' (C26)) (No1) (r_3456No1)
   ceramide-2' (C26) [Golgi] + 1-phosphatidyl-1D-myo-inositol (1-16:0, 2-18:1) [Golgi membrane] + 2.8144e-07 prot_P36107 [cytoplasm] + 2.8144e-07 prot_Q06346 [cytoplasm] => inositol-P-ceramide B' (C26) [Golgi] + diglyceride (1-16:0, 2-18:1) [Golgi membrane]
   Genes: KEI1 [YDR367W] and AUR1 [YKL004W]

1985. IPC synthase (PI (1-16:1, 2-18:1) ceramide-2' (C26)) (No1) (r_3457No1)
   ceramide-2' (C26) [Golgi] + 1-phosphatidyl-1D-myo-inositol (1-16:1, 2-18:1) [Golgi membrane] + 2.8144e-07 prot_P36107 [cytoplasm] + 2.8144e-07 prot_Q06346 [cytoplasm] => inositol-P-ceramide B' (C26) [Golgi] + diglyceride (1-16:1, 2-18:1) [Golgi membrane]
   Genes: KEI1 [YDR367W] and AUR1 [YKL004W]

1986. IPC synthase (PI (1-18:0, 2-18:1) ceramide-2' (C26)) (No1) (r_3458No1)
   ceramide-2' (C26) [Golgi] + 1-phosphatidyl-1D-myo-inositol (1-18:0, 2-18:1) [Golgi membrane] + 2.8144e-07 prot_P36107 [cytoplasm] + 2.8144e-07 prot_Q06346 [cytoplasm] => inositol-P-ceramide B' (C26) [Golgi] + diglyceride (1-18:0, 2-18:1) [Golgi membrane]
   Genes: KEI1 [YDR367W] and AUR1 [YKL004W]

1987. IPC synthase (PI (1-18:1, 2-18:1) ceramide-2' (C26)) (No1) (r_3459No1)
   ceramide-2' (C26) [Golgi] + 1-phosphatidyl-1D-myo-inositol (1-18:1, 2-18:1) [Golgi membrane] + 2.8144e-07 prot_P36107 [cytoplasm] + 2.8144e-07 prot_Q06346 [cytoplasm] => inositol-P-ceramide B' (C26) [Golgi] + diglyceride (1-18:1, 2-18:1) [Golgi membrane]
   Genes: KEI1 [YDR367W] and AUR1 [YKL004W]

1988. IPC synthase (PI (1-16:0, 2-16:1) ceramide-2 (C24)) (No1) (r_3460No1)
   ceramide-2 (C24) [Golgi] + 1-phosphatidyl-1D-myo-inositol (1-16:0, 2-16:1) [Golgi membrane] + 2.8144e-07 prot_P36107 [cytoplasm] + 2.8144e-07 prot_Q06346 [cytoplasm] => inositol-P-ceramide B (C24) [Golgi] + diglyceride (1-16:0, 2-16:1) [Golgi membrane]
   Genes: KEI1 [YDR367W] and AUR1 [YKL004W]

1989. inositol-P-ceramide B (C24) [Golgi] SLIME rxn (r_1455)
   inositol-P-ceramide B (C24) [Golgi] => 0.910264 inositol-P-ceramide backbone [Golgi] + 0.284483 C18:0 chain [cytoplasm] + 0.368644 C24:0 chain [cytoplasm]
   Note: NOTES: pseudo-reaction part of the SLIMEr formalism (PR #112); units in mg/gDWh

1990. IPC transport (r_1852)
   inositol-P-ceramide B (C24) [Golgi] => inositol-P-ceramide B (C24) [endoplasmic reticulum]

1991. IPC transport (reversible) (r_1852_REV)
   inositol-P-ceramide B (C24) [endoplasmic reticulum] => inositol-P-ceramide B (C24) [Golgi]

1992. IPC synthase (PI (1-16:1, 2-16:1) ceramide-2 (C24)) (No1) (r_3461No1)
   ceramide-2 (C24) [Golgi] + 1-phosphatidyl-1D-myo-inositol (1-16:1, 2-16:1) [Golgi membrane] + 2.8144e-07 prot_P36107 [cytoplasm] + 2.8144e-07 prot_Q06346 [cytoplasm] => inositol-P-ceramide B (C24) [Golgi] + diglyceride (1-16:1, 2-16:1) [Golgi membrane]
   Genes: KEI1 [YDR367W] and AUR1 [YKL004W]

1993. IPC synthase (PI (1-18:0, 2-16:1) ceramide-2 (C24)) (No1) (r_3462No1)
   ceramide-2 (C24) [Golgi] + 1-phosphatidyl-1D-myo-inositol (1-18:0, 2-16:1) [Golgi membrane] + 2.8144e-07 prot_P36107 [cytoplasm] + 2.8144e-07 prot_Q06346 [cytoplasm] => inositol-P-ceramide B (C24) [Golgi] + diglyceride (1-18:0, 2-16:1) [Golgi membrane]
   Genes: KEI1 [YDR367W] and AUR1 [YKL004W]

1994. IPC synthase (PI (1-18:1, 2-16:1) ceramide-2 (C24)) (No1) (r_3463No1)
   ceramide-2 (C24) [Golgi] + 1-phosphatidyl-1D-myo-inositol (1-18:1, 2-16:1) [Golgi membrane] + 2.8144e-07 prot_P36107 [cytoplasm] + 2.8144e-07 prot_Q06346 [cytoplasm] => inositol-P-ceramide B (C24) [Golgi] + diglyceride (1-18:1, 2-16:1) [Golgi membrane]
   Genes: KEI1 [YDR367W] and AUR1 [YKL004W]

1995. IPC synthase (PI (1-16:0, 2-18:1) ceramide-2 (C24)) (No1) (r_3464No1)
   ceramide-2 (C24) [Golgi] + 1-phosphatidyl-1D-myo-inositol (1-16:0, 2-18:1) [Golgi membrane] + 2.8144e-07 prot_P36107 [cytoplasm] + 2.8144e-07 prot_Q06346 [cytoplasm] => inositol-P-ceramide B (C24) [Golgi] + diglyceride (1-16:0, 2-18:1) [Golgi membrane]
   Genes: KEI1 [YDR367W] and AUR1 [YKL004W]

1996. IPC synthase (PI (1-16:1, 2-18:1) ceramide-2 (C24)) (No1) (r_3465No1)
   ceramide-2 (C24) [Golgi] + 1-phosphatidyl-1D-myo-inositol (1-16:1, 2-18:1) [Golgi membrane] + 2.8144e-07 prot_P36107 [cytoplasm] + 2.8144e-07 prot_Q06346 [cytoplasm] => inositol-P-ceramide B (C24) [Golgi] + diglyceride (1-16:1, 2-18:1) [Golgi membrane]
   Genes: KEI1 [YDR367W] and AUR1 [YKL004W]

1997. IPC synthase (PI (1-18:0, 2-18:1) ceramide-2 (C24)) (No1) (r_3466No1)
   ceramide-2 (C24) [Golgi] + 1-phosphatidyl-1D-myo-inositol (1-18:0, 2-18:1) [Golgi membrane] + 2.8144e-07 prot_P36107 [cytoplasm] + 2.8144e-07 prot_Q06346 [cytoplasm] => inositol-P-ceramide B (C24) [Golgi] + diglyceride (1-18:0, 2-18:1) [Golgi membrane]
   Genes: KEI1 [YDR367W] and AUR1 [YKL004W]

1998. IPC synthase (PI (1-18:1, 2-18:1) ceramide-2 (C24)) (No1) (r_3467No1)
   ceramide-2 (C24) [Golgi] + 1-phosphatidyl-1D-myo-inositol (1-18:1, 2-18:1) [Golgi membrane] + 2.8144e-07 prot_P36107 [cytoplasm] + 2.8144e-07 prot_Q06346 [cytoplasm] => inositol-P-ceramide B (C24) [Golgi] + diglyceride (1-18:1, 2-18:1) [Golgi membrane]
   Genes: KEI1 [YDR367W] and AUR1 [YKL004W]

1999. IPC synthase (PI (1-16:0, 2-16:1) ceramide-2 (C26)) (No1) (r_3468No1)
   ceramide-2 (C26) [Golgi] + 1-phosphatidyl-1D-myo-inositol (1-16:0, 2-16:1) [Golgi membrane] + 2.8144e-07 prot_P36107 [cytoplasm] + 2.8144e-07 prot_Q06346 [cytoplasm] => inositol-P-ceramide B (C26) [Golgi] + diglyceride (1-16:0, 2-16:1) [Golgi membrane]
   Genes: KEI1 [YDR367W] and AUR1 [YKL004W]

2000. inositol-P-ceramide B (C26) [Golgi] SLIME rxn (r_1456)
   inositol-P-ceramide B (C26) [Golgi] => 0.938317 inositol-P-ceramide backbone [Golgi] + 0.284483 C18:0 chain [cytoplasm] + 0.396698 C26:0 chain [cytoplasm]
   Note: NOTES: pseudo-reaction part of the SLIMEr formalism (PR #112); units in mg/gDWh

2001. IPC transport (r_1857)
   inositol-P-ceramide B (C26) [Golgi] => inositol-P-ceramide B (C26) [endoplasmic reticulum]

2002. IPC transport (reversible) (r_1857_REV)
   inositol-P-ceramide B (C26) [endoplasmic reticulum] => inositol-P-ceramide B (C26) [Golgi]

2003. IPC synthase (PI (1-16:1, 2-16:1) ceramide-2 (C26)) (No1) (r_3469No1)
   ceramide-2 (C26) [Golgi] + 1-phosphatidyl-1D-myo-inositol (1-16:1, 2-16:1) [Golgi membrane] + 2.8144e-07 prot_P36107 [cytoplasm] + 2.8144e-07 prot_Q06346 [cytoplasm] => inositol-P-ceramide B (C26) [Golgi] + diglyceride (1-16:1, 2-16:1) [Golgi membrane]
   Genes: KEI1 [YDR367W] and AUR1 [YKL004W]

2004. IPC synthase (PI (1-18:0, 2-16:1) ceramide-2 (C26)) (No1) (r_3470No1)
   ceramide-2 (C26) [Golgi] + 1-phosphatidyl-1D-myo-inositol (1-18:0, 2-16:1) [Golgi membrane] + 2.8144e-07 prot_P36107 [cytoplasm] + 2.8144e-07 prot_Q06346 [cytoplasm] => inositol-P-ceramide B (C26) [Golgi] + diglyceride (1-18:0, 2-16:1) [Golgi membrane]
   Genes: KEI1 [YDR367W] and AUR1 [YKL004W]

2005. IPC synthase (PI (1-18:1, 2-16:1) ceramide-2 (C26)) (No1) (r_3471No1)
   ceramide-2 (C26) [Golgi] + 1-phosphatidyl-1D-myo-inositol (1-18:1, 2-16:1) [Golgi membrane] + 2.8144e-07 prot_P36107 [cytoplasm] + 2.8144e-07 prot_Q06346 [cytoplasm] => inositol-P-ceramide B (C26) [Golgi] + diglyceride (1-18:1, 2-16:1) [Golgi membrane]
   Genes: KEI1 [YDR367W] and AUR1 [YKL004W]

2006. IPC synthase (PI (1-16:0, 2-18:1) ceramide-2 (C26)) (No1) (r_3472No1)
   ceramide-2 (C26) [Golgi] + 1-phosphatidyl-1D-myo-inositol (1-16:0, 2-18:1) [Golgi membrane] + 2.8144e-07 prot_P36107 [cytoplasm] + 2.8144e-07 prot_Q06346 [cytoplasm] => inositol-P-ceramide B (C26) [Golgi] + diglyceride (1-16:0, 2-18:1) [Golgi membrane]
   Genes: KEI1 [YDR367W] and AUR1 [YKL004W]

2007. IPC synthase (PI (1-16:1, 2-18:1) ceramide-2 (C26)) (No1) (r_3473No1)
   ceramide-2 (C26) [Golgi] + 1-phosphatidyl-1D-myo-inositol (1-16:1, 2-18:1) [Golgi membrane] + 2.8144e-07 prot_P36107 [cytoplasm] + 2.8144e-07 prot_Q06346 [cytoplasm] => inositol-P-ceramide B (C26) [Golgi] + diglyceride (1-16:1, 2-18:1) [Golgi membrane]
   Genes: KEI1 [YDR367W] and AUR1 [YKL004W]

2008. IPC synthase (PI (1-18:0, 2-18:1) ceramide-2 (C26)) (No1) (r_3474No1)
   ceramide-2 (C26) [Golgi] + 1-phosphatidyl-1D-myo-inositol (1-18:0, 2-18:1) [Golgi membrane] + 2.8144e-07 prot_P36107 [cytoplasm] + 2.8144e-07 prot_Q06346 [cytoplasm] => inositol-P-ceramide B (C26) [Golgi] + diglyceride (1-18:0, 2-18:1) [Golgi membrane]
   Genes: KEI1 [YDR367W] and AUR1 [YKL004W]

2009. IPC synthase (PI (1-18:1, 2-18:1) ceramide-2 (C26)) (No1) (r_3475No1)
   ceramide-2 (C26) [Golgi] + 1-phosphatidyl-1D-myo-inositol (1-18:1, 2-18:1) [Golgi membrane] + 2.8144e-07 prot_P36107 [cytoplasm] + 2.8144e-07 prot_Q06346 [cytoplasm] => inositol-P-ceramide B (C26) [Golgi] + diglyceride (1-18:1, 2-18:1) [Golgi membrane]
   Genes: KEI1 [YDR367W] and AUR1 [YKL004W]

2010. IPC synthase (PI (1-16:0, 2-16:1) ceramide-3 (C24)) (No1) (r_3476No1)
   ceramide-3 (C24) [Golgi] + 1-phosphatidyl-1D-myo-inositol (1-16:0, 2-16:1) [Golgi membrane] + 2.8144e-07 prot_P36107 [cytoplasm] + 2.8144e-07 prot_Q06346 [cytoplasm] => inositol-P-ceramide C (C24) [Golgi] + diglyceride (1-16:0, 2-16:1) [Golgi membrane]
   Genes: KEI1 [YDR367W] and AUR1 [YKL004W]

2011. inositol-P-ceramide C (C24) [Golgi] SLIME rxn (r_1451)
   inositol-P-ceramide C (C24) [Golgi] => 0.926263 inositol-P-ceramide backbone [Golgi] + 0.284483 C18:0 chain [cytoplasm] + 0.368644 C24:0 chain [cytoplasm]
   Note: NOTES: pseudo-reaction part of the SLIMEr formalism (PR #112); units in mg/gDWh

2012. IPC transport (r_1854)
   inositol-P-ceramide C (C24) [Golgi] => inositol-P-ceramide C (C24) [endoplasmic reticulum]

2013. IPC transport (reversible) (r_1854_REV)
   inositol-P-ceramide C (C24) [endoplasmic reticulum] => inositol-P-ceramide C (C24) [Golgi]

2014. IPC synthase (PI (1-16:1, 2-16:1) ceramide-3 (C24)) (No1) (r_3477No1)
   ceramide-3 (C24) [Golgi] + 1-phosphatidyl-1D-myo-inositol (1-16:1, 2-16:1) [Golgi membrane] + 2.8144e-07 prot_P36107 [cytoplasm] + 2.8144e-07 prot_Q06346 [cytoplasm] => inositol-P-ceramide C (C24) [Golgi] + diglyceride (1-16:1, 2-16:1) [Golgi membrane]
   Genes: KEI1 [YDR367W] and AUR1 [YKL004W]

2015. prot_P36126_exchange
   => prot_P36126  (cytoplasm)
   Genes: SPO14 [YKR031C]

2016. prot_P36136_exchange
   => prot_P36136  (cytoplasm)
   Genes: SHB17 [YKR043C]

2017. prot_P36143_exchange
   => prot_P36143  (cytoplasm)
   Genes: GLG1 [YKR058W]

2018. prot_P36148_exchange
   => prot_P36148  (cytoplasm)
   Genes: GPT2 [YKR067W]

2019. prot_P36150_exchange
   => prot_P36150  (cytoplasm)
   Genes: MET1 [YKR069W]

2020. prot_P36156_exchange
   => prot_P36156  (cytoplasm)
   Genes: ECM4 [YKR076W]

2021. prot_P36165_exchange
   => prot_P36165  (cytoplasm)
   Genes: TGL4 [YKR089C]

2022. prot_P36421_exchange
   => prot_P36421  (cytoplasm)
   Genes: TYS1 [YGR185C]

2023. prot_P36973_exchange
   => prot_P36973  (cytoplasm)
   Genes: APT2 [YDR441C]

2024. prot_P37012_exchange
   => prot_P37012  (cytoplasm)
   Genes: PGM2 [YMR105C]

2025. prot_P37254_exchange
   => prot_P37254  (cytoplasm)
   Genes: ABZ1 [YNR033W]

2026. prot_P37291_exchange
   => prot_P37291  (cytoplasm)
   Genes: SHM2 [YLR058C]

2027. prot_P37292_exchange
   => prot_P37292  (cytoplasm)
   Genes: SHM1 [YBR263W]

2028. prot_P37293_exchange
   => prot_P37293  (cytoplasm)
   Genes: NAT2 [YGR147C]

2029. prot_P37296_exchange
   => prot_P37296  (cytoplasm)
   Genes: STV1 [YMR054W]

2030. prot_P37297_exchange
   => prot_P37297  (cytoplasm)
   Genes: STT4 [YLR305C]

2031. prot_P37298_exchange
   => prot_P37298  (cytoplasm)
   Genes: SDH4 [YDR178W]

2032. prot_P37299_exchange
   => prot_P37299  (cytoplasm)
   Genes: QCR10 [YHR001W-A]

2033. prot_P37303_exchange
   => prot_P37303  (cytoplasm)
   Genes: GLY1 [YEL046C]

2034. prot_P38009_exchange
   => prot_P38009  (cytoplasm)
   Genes: ADE17 [YMR120C]

2035. prot_P38013_exchange
   => prot_P38013  (cytoplasm)
   Genes: AHP1 [YLR109W]

2036. prot_P38063_exchange
   => prot_P38063  (cytoplasm)
   Genes: PRS4 [YBL068W]

2037. prot_P38066_exchange
   => prot_P38066  (cytoplasm)
   Genes: RIB1 [YBL033C]

2038. prot_P38067_exchange
   => prot_P38067  (cytoplasm)
   Genes: UGA2 [YBR006W]

2039. prot_P38071_exchange
   => prot_P38071  (cytoplasm)
   Genes: ETR1 [YBR026C]

2040. prot_P38074_exchange
   => prot_P38074  (cytoplasm)
   Genes: HMT1 [YBR034C]

2041. prot_P38075_exchange
   => prot_P38075  (cytoplasm)
   Genes: PDX3 [YBR035C]

2042. prot_P38077_exchange
   => prot_P38077  (cytoplasm)
   Genes: ATP3 [YBR039W]

2043. prot_P38088_exchange
   => prot_P38088  (cytoplasm)
   Genes: GRS1 [YBR121C]

2044. prot_P38113_exchange
   => prot_P38113  (cytoplasm)
   Genes: ADH5 [YBR145W]

2045. prot_P38115_exchange
   => prot_P38115  (cytoplasm)
   Genes: ARA1 [YBR149W]

2046. prot_P38122_exchange
   => prot_P38122  (cytoplasm)
   Genes: ECM31 [YBR176W]

2047. prot_P38130_exchange
   => prot_P38130  (cytoplasm)
   Genes: KTR3 [YBR205W]

2048. prot_P38131_exchange
   => prot_P38131  (cytoplasm)
   Genes: KTR4 [YBR199W]

2049. prot_P38137_exchange
   => prot_P38137  (cytoplasm)
   Genes: PCS60 [YBR222C]

2050. oxalate:CoA ligase (AMP-forming) (No1) (r_4164No1)
   ATP [peroxisome] + CoA [peroxisome] + Oxalate [peroxisome] + 4.6296e-06 prot_P38137 [cytoplasm] => AMP [peroxisome] + diphosphate [peroxisome] + Oxalyl-CoA [peroxisome]
   Genes: PCS60 [YBR222C]

2051. oxalate:CoA ligase (AMP-forming) (reversible) (No1) (r_4164_REVNo1)
   AMP [peroxisome] + diphosphate [peroxisome] + Oxalyl-CoA [peroxisome] + 3.5162e-06 prot_P38137 [cytoplasm] => ATP [peroxisome] + CoA [peroxisome] + Oxalate [peroxisome]
   Genes: PCS60 [YBR222C]

2052. prot_P38138_exchange
   => prot_P38138  (cytoplasm)
   Genes: ROT2 [YBR229C]

2053. prot_P38139_exchange
   => prot_P38139  (cytoplasm)
   Genes: LDH1 [YBR204C]

2054. prot_P38143_exchange
   => prot_P38143  (cytoplasm)
   Genes: GPX2 [YBR244W]

2055. prot_P38145_exchange
   => prot_P38145  (cytoplasm)
   Genes: RIB5 [YBR256C]

2056. prot_P38149_exchange
   => prot_P38149  (cytoplasm)
   Genes: DUG2 [YBR281C]

2057. prot_P38158_exchange
   => prot_P38158  (cytoplasm)
   Genes: MAL32 [YBR299W]

2058. prot_P38169_exchange
   => prot_P38169  (cytoplasm)
   Genes: BNA4 [YBL098W]

2059. prot_P38174_exchange
   => prot_P38174  (cytoplasm)
   Genes: MAP2 [YBL091C]

2060. prot_P38211_exchange
   => prot_P38211  (cytoplasm)
   Genes: GPI18 [YBR004C]

2061. prot_P38218_exchange
   => prot_P38218  (cytoplasm)
   Genes: POA1 [YBR022W]

2062. ADP-ribose 1''-phosphate phosphatase (EC 3.1.3.84) (EC 3.2.2.-) ([Protein ADP-ribosylglutamate] hydrolase) (No1) (r_4157No1)
   pmet_r_4157 + 1.1871e-05 prot_P38218 => phosphate + ADP-ribose  (cytoplasm)
   Genes: POA1 [YBR022W]

2063. ADP-ribose transport (r_4603)
   ADP-ribose [cytoplasm] => ADP-ribose [nucleus]
   Note: NOTES: added after Gapfilling (PR #185); unknown transporter

2064. ADP-ribose transport (reversible) (r_4603_REV)
   ADP-ribose [nucleus] => ADP-ribose [cytoplasm]
   Note: NOTES: added after Gapfilling (PR #185); unknown transporter

2065. ADP-ribose pyrophosphatase (EC 3.6.1.13) (ADP-ribose diphosphatase) (ADP-ribose phosphohydrolase) (Adenosine diphosphoribose pyrophosphatase) (ADPR-PPase) (No1) (r_4160No1)
   H2O + ADP-ribose + 7.9365e-06 prot_Q01976 => AMP + 2 H+ + D-ribofuranose 5-phosphate  (cytoplasm)
   Genes: YSA1 [YBR111C]

2066. ADP-ribose pyrophosphatase (EC 3.6.1.13) (ADP-ribose diphosphatase) (ADP-ribose phosphohydrolase) (Adenosine diphosphoribose pyrophosphatase) (ADPR-PPase) (reversible) (No1) (r_4160_REVNo1)
   AMP + 2 H+ + D-ribofuranose 5-phosphate + 3.5073e-05 prot_Q01976 => H2O + ADP-ribose  (cytoplasm)
   Genes: YSA1 [YBR111C]

2067. ADP-ribose 1''-phosphate phosphatase (EC 3.1.3.84) (EC 3.2.2.-) ([Protein ADP-ribosylglutamate] hydrolase) (reversible) (arm) (arm_r_4157_REV)
   phosphate + ADP-ribose => pmet_r_4157_REV  (cytoplasm)
   Genes: POA1 [YBR022W] or PDL32 [YMR087W]

2068. ADP-ribose 1''-phosphate phosphatase (EC 3.1.3.84) (EC 3.2.2.-) ([Protein ADP-ribosylglutamate] hydrolase) (reversible) (No1) (r_4157_REVNo1)
   1.1871e-05 prot_P38218 + pmet_r_4157_REV => H2O + ADP-D-ribose 1''-phosphate  (cytoplasm)
   Genes: POA1 [YBR022W]

2069. ADP-ribose 1''-phosphate phosphatase (EC 3.1.3.84) (EC 3.2.2.-) ([Protein ADP-ribosylglutamate] hydrolase) (arm) (arm_r_4157)
   H2O + ADP-D-ribose 1''-phosphate => pmet_r_4157  (cytoplasm)
   Genes: POA1 [YBR022W] or PDL32 [YMR087W]

2070. ADP-ribose 1''-phosphate phosphatase (EC 3.1.3.84) (EC 3.2.2.-) ([Protein ADP-ribosylglutamate] hydrolase) (No2) (r_4157No2)
   pmet_r_4157 + 0.0099206 prot_Q04299 => phosphate + ADP-ribose  (cytoplasm)
   Genes: PDL32 [YMR087W]

2071. ADP-ribose 1''-phosphate phosphatase (EC 3.1.3.84) (EC 3.2.2.-) ([Protein ADP-ribosylglutamate] hydrolase) (reversible) (No2) (r_4157_REVNo2)
   0.0099206 prot_Q04299 + pmet_r_4157_REV => H2O + ADP-D-ribose 1''-phosphate  (cytoplasm)
   Genes: PDL32 [YMR087W]

2072. prot_P38221_exchange
   => prot_P38221  (cytoplasm)
   Genes: CDS1 [YBR029C]

2073. prot_P38226_exchange
   => prot_P38226  (cytoplasm)
   Genes: CST26 [YBR042C]

2074. lysoPI acyltransferase (1-18:0, 2-16:1), ER membrane (No1) (r_2462No1)
   stearoyl-CoA [endoplasmic reticulum membrane] + sn-2-acyl-1-lysophosphatidylinositol (16:1) [endoplasmic reticulum membrane] + 0.0047081 prot_P38226 [cytoplasm] => CoA [endoplasmic reticulum membrane] + 1-phosphatidyl-1D-myo-inositol (1-18:0, 2-16:1) [endoplasmic reticulum membrane]
   Genes: CST26 [YBR042C]

2075. 1-phosphatidyl-1D-myo-inositol (1-18:0, 2-16:1) transport, ER membrane-Golgi membrane (r_3807)
   1-phosphatidyl-1D-myo-inositol (1-18:0, 2-16:1) [endoplasmic reticulum membrane] => 1-phosphatidyl-1D-myo-inositol (1-18:0, 2-16:1) [Golgi membrane]

2076. 1-phosphatidyl-1D-myo-inositol (1-18:0, 2-16:1) transport, ER membrane-Golgi membrane (reversible) (r_3807_REV)
   1-phosphatidyl-1D-myo-inositol (1-18:0, 2-16:1) [Golgi membrane] => 1-phosphatidyl-1D-myo-inositol (1-18:0, 2-16:1) [endoplasmic reticulum membrane]

2077. 1-phosphatidyl-1D-myo-inositol (1-18:0, 2-16:1) transport, ER membrane-vacuolar membrane (r_3839)
   1-phosphatidyl-1D-myo-inositol (1-18:0, 2-16:1) [endoplasmic reticulum membrane] => 1-phosphatidyl-1D-myo-inositol (1-18:0, 2-16:1) [vacuolar membrane]

2078. 1-phosphatidyl-1D-myo-inositol (1-18:0, 2-16:1) transport, ER membrane-vacuolar membrane (reversible) (r_3839_REV)
   1-phosphatidyl-1D-myo-inositol (1-18:0, 2-16:1) [vacuolar membrane] => 1-phosphatidyl-1D-myo-inositol (1-18:0, 2-16:1) [endoplasmic reticulum membrane]

2079. 1-phosphatidyl-1D-myo-inositol (1-18:0, 2-16:1) transport, ER membrane-cell envelope (r_3871)
   1-phosphatidyl-1D-myo-inositol (1-18:0, 2-16:1) [endoplasmic reticulum membrane] => 1-phosphatidyl-1D-myo-inositol (1-18:0, 2-16:1) [cell envelope]

2080. 1-phosphatidyl-1D-myo-inositol (1-18:0, 2-16:1) transport, ER membrane-cell envelope (reversible) (r_3871_REV)
   1-phosphatidyl-1D-myo-inositol (1-18:0, 2-16:1) [cell envelope] => 1-phosphatidyl-1D-myo-inositol (1-18:0, 2-16:1) [endoplasmic reticulum membrane]

2081. 1-phosphatidyl-1D-myo-inositol (1-18:0, 2-16:1) transport, ER membrane-nucleus (r_3931)
   1-phosphatidyl-1D-myo-inositol (1-18:0, 2-16:1) [endoplasmic reticulum membrane] => 1-phosphatidyl-1D-myo-inositol (1-18:0, 2-16:1) [nucleus]

2082. 1-phosphatidyl-1D-myo-inositol (1-18:0, 2-16:1) transport, ER membrane-nucleus (reversible) (r_3931_REV)
   1-phosphatidyl-1D-myo-inositol (1-18:0, 2-16:1) [nucleus] => 1-phosphatidyl-1D-myo-inositol (1-18:0, 2-16:1) [endoplasmic reticulum membrane]

2083. 1-phosphatidyl-1D-myo-inositol (1-18:0, 2-16:1) transport, cytoplasm-ER membrane (reversible) (r_3564_REV)
   1-phosphatidyl-1D-myo-inositol (1-18:0, 2-16:1) [endoplasmic reticulum membrane] => 1-phosphatidyl-1D-myo-inositol (1-18:0, 2-16:1) [cytoplasm]

2084. 1-phosphatidyl-1D-myo-inositol (1-18:0, 2-16:1) [cytoplasm] SLIME rxn (r_3965)
   1-phosphatidyl-1D-myo-inositol (1-18:0, 2-16:1) => 0.837082 1-phosphatidyl-1D-myo-inositol backbone + 0.254413 C16:1 chain + 0.284483 C18:0 chain  (cytoplasm)
   Note: NOTES: pseudo-reaction part of the SLIMEr formalism (PR #112); units in mg/gDWh

2085. lipid backbone pseudoreaction (r_4063)
   0.0069103 1-phosphatidyl-1D-myo-inositol backbone + 0.0265829 ergosterol + 0.0068058 ergosterol ester backbone + 0.0014801 fatty acid backbone + 0.0059508 phosphatidyl-L-serine backbone + 0.025783 phosphatidylcholine backbone + 0.0069293 phosphatidylethanolamine backbone + 0.0068571 triglyceride backbone => lipid backbone  (cytoplasm)
   Note: NOTES: pseudo-reaction part of the SLIMEr formalism (PR #112); units in mg/gDWh

2086. 1-phosphatidyl-1D-myo-inositol (1-18:0, 2-16:1) transport, cytoplasm-ER membrane (r_3564)
   1-phosphatidyl-1D-myo-inositol (1-18:0, 2-16:1) [cytoplasm] => 1-phosphatidyl-1D-myo-inositol (1-18:0, 2-16:1) [endoplasmic reticulum membrane]

2087. lysoPI acyltransferase (1-18:0, 2-16:1), ER membrane (reversible) (No1) (r_2462_REVNo1)
   CoA [endoplasmic reticulum membrane] + 1-phosphatidyl-1D-myo-inositol (1-18:0, 2-16:1) [endoplasmic reticulum membrane] + 5.3112e-05 prot_P38226 [cytoplasm] => stearoyl-CoA [endoplasmic reticulum membrane] + sn-2-acyl-1-lysophosphatidylinositol (16:1) [endoplasmic reticulum membrane]
   Genes: CST26 [YBR042C]

2088. stearoyl-CoA transport, cytoplasm-ER membrane (reversible) (r_3519_REV)
   stearoyl-CoA [endoplasmic reticulum membrane] => stearoyl-CoA [cytoplasm]

2089. stearoyl-CoA transport, cytoplasm-ER membrane (r_3519)
   stearoyl-CoA [cytoplasm] => stearoyl-CoA [endoplasmic reticulum membrane]

2090. lysoPI acyltransferase (1-18:0, 2-18:1), ER membrane (No1) (r_2463No1)
   stearoyl-CoA [endoplasmic reticulum membrane] + sn-2-acyl-1-lysophosphatidylinositol (18:1) [endoplasmic reticulum membrane] + 0.0047081 prot_P38226 [cytoplasm] => CoA [endoplasmic reticulum membrane] + 1-phosphatidyl-1D-myo-inositol (1-18:0, 2-18:1) [endoplasmic reticulum membrane]
   Genes: CST26 [YBR042C]

2091. 1-phosphatidyl-1D-myo-inositol (1-18:0, 2-18:1) transport, ER membrane-Golgi membrane (r_3811)
   1-phosphatidyl-1D-myo-inositol (1-18:0, 2-18:1) [endoplasmic reticulum membrane] => 1-phosphatidyl-1D-myo-inositol (1-18:0, 2-18:1) [Golgi membrane]

2092. 1-phosphatidyl-1D-myo-inositol (1-18:0, 2-18:1) transport, ER membrane-Golgi membrane (reversible) (r_3811_REV)
   1-phosphatidyl-1D-myo-inositol (1-18:0, 2-18:1) [Golgi membrane] => 1-phosphatidyl-1D-myo-inositol (1-18:0, 2-18:1) [endoplasmic reticulum membrane]

2093. 1-phosphatidyl-1D-myo-inositol (1-18:0, 2-18:1) transport, ER membrane-vacuolar membrane (r_3843)
   1-phosphatidyl-1D-myo-inositol (1-18:0, 2-18:1) [endoplasmic reticulum membrane] => 1-phosphatidyl-1D-myo-inositol (1-18:0, 2-18:1) [vacuolar membrane]

2094. 1-phosphatidyl-1D-myo-inositol (1-18:0, 2-18:1) transport, ER membrane-vacuolar membrane (reversible) (r_3843_REV)
   1-phosphatidyl-1D-myo-inositol (1-18:0, 2-18:1) [vacuolar membrane] => 1-phosphatidyl-1D-myo-inositol (1-18:0, 2-18:1) [endoplasmic reticulum membrane]

2095. 1-phosphatidyl-1D-myo-inositol (1-18:0, 2-18:1) transport, ER membrane-cell envelope (r_3875)
   1-phosphatidyl-1D-myo-inositol (1-18:0, 2-18:1) [endoplasmic reticulum membrane] => 1-phosphatidyl-1D-myo-inositol (1-18:0, 2-18:1) [cell envelope]

2096. 1-phosphatidyl-1D-myo-inositol (1-18:0, 2-18:1) transport, ER membrane-cell envelope (reversible) (r_3875_REV)
   1-phosphatidyl-1D-myo-inositol (1-18:0, 2-18:1) [cell envelope] => 1-phosphatidyl-1D-myo-inositol (1-18:0, 2-18:1) [endoplasmic reticulum membrane]

2097. 1-phosphatidyl-1D-myo-inositol (1-18:0, 2-18:1) transport, ER membrane-nucleus (r_3935)
   1-phosphatidyl-1D-myo-inositol (1-18:0, 2-18:1) [endoplasmic reticulum membrane] => 1-phosphatidyl-1D-myo-inositol (1-18:0, 2-18:1) [nucleus]

2098. 1-phosphatidyl-1D-myo-inositol (1-18:0, 2-18:1) transport, ER membrane-nucleus (reversible) (r_3935_REV)
   1-phosphatidyl-1D-myo-inositol (1-18:0, 2-18:1) [nucleus] => 1-phosphatidyl-1D-myo-inositol (1-18:0, 2-18:1) [endoplasmic reticulum membrane]

2099. 1-phosphatidyl-1D-myo-inositol (1-18:0, 2-18:1) transport, cytoplasm-ER membrane (reversible) (r_3568_REV)
   1-phosphatidyl-1D-myo-inositol (1-18:0, 2-18:1) [endoplasmic reticulum membrane] => 1-phosphatidyl-1D-myo-inositol (1-18:0, 2-18:1) [cytoplasm]

2100. 1-phosphatidyl-1D-myo-inositol (1-18:0, 2-18:1) [cytoplasm] SLIME rxn (r_3969)
   1-phosphatidyl-1D-myo-inositol (1-18:0, 2-18:1) => 0.865136 1-phosphatidyl-1D-myo-inositol backbone + 0.284483 C18:0 chain + 0.282467 C18:1 chain  (cytoplasm)
   Note: NOTES: pseudo-reaction part of the SLIMEr formalism (PR #112); units in mg/gDWh

2101. 1-phosphatidyl-1D-myo-inositol (1-18:0, 2-18:1) transport, cytoplasm-ER membrane (r_3568)
   1-phosphatidyl-1D-myo-inositol (1-18:0, 2-18:1) [cytoplasm] => 1-phosphatidyl-1D-myo-inositol (1-18:0, 2-18:1) [endoplasmic reticulum membrane]

2102. lysoPI acyltransferase (1-18:0, 2-18:1), ER membrane (reversible) (No1) (r_2463_REVNo1)
   CoA [endoplasmic reticulum membrane] + 1-phosphatidyl-1D-myo-inositol (1-18:0, 2-18:1) [endoplasmic reticulum membrane] + 5.3112e-05 prot_P38226 [cytoplasm] => stearoyl-CoA [endoplasmic reticulum membrane] + sn-2-acyl-1-lysophosphatidylinositol (18:1) [endoplasmic reticulum membrane]
   Genes: CST26 [YBR042C]

2103. sn-2-acyl-1-lysophosphatidylinositol (18:1) [endoplasmic reticulum membrane] SLIME rxn (r_4097)
   sn-2-acyl-1-lysophosphatidylinositol (18:1) [endoplasmic reticulum membrane] => 0.592621 sn-2-acyl-1-lysophosphatidylinositol backbone [endoplasmic reticulum membrane] + 0.282467 C18:1 chain [cytoplasm]
   Note: NOTES: pseudo-reaction part of the SLIMEr formalism (PR #112); units in mg/gDWh

2104. sn-2-acyl-1-lysophosphatidylinositol transport (r_4059)
   sn-2-acyl-1-lysophosphatidylinositol backbone [endoplasmic reticulum membrane] => sn-2-acyl-1-lysophosphatidylinositol backbone [cytoplasm]
   Note: NOTES: pseudo-reaction part of the SLIMEr formalism (PR #112); units in mg/gDWh

2105. IPC synthase (PI (1-18:0, 2-18:1) ceramide-3 (C24)) (No1) (r_3482No1)
   ceramide-3 (C24) [Golgi] + 1-phosphatidyl-1D-myo-inositol (1-18:0, 2-18:1) [Golgi membrane] + 2.8144e-07 prot_P36107 [cytoplasm] + 2.8144e-07 prot_Q06346 [cytoplasm] => inositol-P-ceramide C (C24) [Golgi] + diglyceride (1-18:0, 2-18:1) [Golgi membrane]
   Genes: KEI1 [YDR367W] and AUR1 [YKL004W]

2106. IPC synthase (PI (1-18:0, 2-18:1) ceramide-3 (C26)) (No1) (r_3490No1)
   ceramide-3 (C26) [Golgi] + 1-phosphatidyl-1D-myo-inositol (1-18:0, 2-18:1) [Golgi membrane] + 2.8144e-07 prot_P36107 [cytoplasm] + 2.8144e-07 prot_Q06346 [cytoplasm] => inositol-P-ceramide C (C26) [Golgi] + diglyceride (1-18:0, 2-18:1) [Golgi membrane]
   Genes: KEI1 [YDR367W] and AUR1 [YKL004W]

2107. inositol-P-ceramide C (C26) [Golgi] SLIME rxn (r_1452)
   inositol-P-ceramide C (C26) [Golgi] => 0.954317 inositol-P-ceramide backbone [Golgi] + 0.284483 C18:0 chain [cytoplasm] + 0.396698 C26:0 chain [cytoplasm]
   Note: NOTES: pseudo-reaction part of the SLIMEr formalism (PR #112); units in mg/gDWh

2108. IPC transport (r_1859)
   inositol-P-ceramide C (C26) [Golgi] => inositol-P-ceramide C (C26) [endoplasmic reticulum]

2109. IPC transport (reversible) (r_1859_REV)
   inositol-P-ceramide C (C26) [endoplasmic reticulum] => inositol-P-ceramide C (C26) [Golgi]

2110. IPC synthase (PI (1-18:0, 2-18:1) ceramide-4 (C24)) (No1) (r_3498No1)
   ceramide-4 (C24) [Golgi] + 1-phosphatidyl-1D-myo-inositol (1-18:0, 2-18:1) [Golgi membrane] + 2.8144e-07 prot_P36107 [cytoplasm] + 2.8144e-07 prot_Q06346 [cytoplasm] => inositol-P-ceramide D (C24) [Golgi] + diglyceride (1-18:0, 2-18:1) [Golgi membrane]
   Genes: KEI1 [YDR367W] and AUR1 [YKL004W]

2111. inositol-P-ceramide D (C24) [Golgi] SLIME rxn (r_1457)
   inositol-P-ceramide D (C24) [Golgi] => 0.942262 inositol-P-ceramide backbone [Golgi] + 0.284483 C18:0 chain [cytoplasm] + 0.368644 C24:0 chain [cytoplasm]
   Note: NOTES: pseudo-reaction part of the SLIMEr formalism (PR #112); units in mg/gDWh

2112. IPC transport (r_1855)
   inositol-P-ceramide D (C24) [Golgi] => inositol-P-ceramide D (C24) [endoplasmic reticulum]

2113. IPC transport (reversible) (r_1855_REV)
   inositol-P-ceramide D (C24) [endoplasmic reticulum] => inositol-P-ceramide D (C24) [Golgi]

2114. IPC synthase (PI (1-18:0, 2-18:1) ceramide-4 (C26)) (No1) (r_3506No1)
   ceramide-4 (C26) [Golgi] + 1-phosphatidyl-1D-myo-inositol (1-18:0, 2-18:1) [Golgi membrane] + 2.8144e-07 prot_P36107 [cytoplasm] + 2.8144e-07 prot_Q06346 [cytoplasm] => inositol-P-ceramide D (C26) [Golgi] + diglyceride (1-18:0, 2-18:1) [Golgi membrane]
   Genes: KEI1 [YDR367W] and AUR1 [YKL004W]

2115. inositol-P-ceramide D (C26) [Golgi] SLIME rxn (r_1458)
   inositol-P-ceramide D (C26) [Golgi] => 0.970316 inositol-P-ceramide backbone [Golgi] + 0.284483 C18:0 chain [cytoplasm] + 0.396698 C26:0 chain [cytoplasm]
   Note: NOTES: pseudo-reaction part of the SLIMEr formalism (PR #112); units in mg/gDWh

2116. IPC transport (r_1860)
   inositol-P-ceramide D (C26) [Golgi] => inositol-P-ceramide D (C26) [endoplasmic reticulum]

2117. IPC transport (reversible) (r_1860_REV)
   inositol-P-ceramide D (C26) [endoplasmic reticulum] => inositol-P-ceramide D (C26) [Golgi]

2118. stearoyl-CoA transport, cytoplasm-lipid particle (r_3579)
   stearoyl-CoA [cytoplasm] => stearoyl-CoA [lipid particle]

2119. stearoyl-CoA transport, cytoplasm-lipid particle (reversible) (r_3579_REV)
   stearoyl-CoA [lipid particle] => stearoyl-CoA [cytoplasm]

2120. sn-2-acyl-1-lysophosphatidylinositol (16:1) [endoplasmic reticulum membrane] SLIME rxn (r_4096)
   sn-2-acyl-1-lysophosphatidylinositol (16:1) [endoplasmic reticulum membrane] => 0.564567 sn-2-acyl-1-lysophosphatidylinositol backbone [endoplasmic reticulum membrane] + 0.254413 C16:1 chain [cytoplasm]
   Note: NOTES: pseudo-reaction part of the SLIMEr formalism (PR #112); units in mg/gDWh

2121. IPC synthase (PI (1-18:0, 2-16:1) ceramide-3 (C24)) (No1) (r_3478No1)
   ceramide-3 (C24) [Golgi] + 1-phosphatidyl-1D-myo-inositol (1-18:0, 2-16:1) [Golgi membrane] + 2.8144e-07 prot_P36107 [cytoplasm] + 2.8144e-07 prot_Q06346 [cytoplasm] => inositol-P-ceramide C (C24) [Golgi] + diglyceride (1-18:0, 2-16:1) [Golgi membrane]
   Genes: KEI1 [YDR367W] and AUR1 [YKL004W]

2122. IPC synthase (PI (1-18:0, 2-16:1) ceramide-3 (C26)) (No1) (r_3486No1)
   ceramide-3 (C26) [Golgi] + 1-phosphatidyl-1D-myo-inositol (1-18:0, 2-16:1) [Golgi membrane] + 2.8144e-07 prot_P36107 [cytoplasm] + 2.8144e-07 prot_Q06346 [cytoplasm] => inositol-P-ceramide C (C26) [Golgi] + diglyceride (1-18:0, 2-16:1) [Golgi membrane]
   Genes: KEI1 [YDR367W] and AUR1 [YKL004W]

2123. IPC synthase (PI (1-18:0, 2-16:1) ceramide-4 (C24)) (No1) (r_3494No1)
   ceramide-4 (C24) [Golgi] + 1-phosphatidyl-1D-myo-inositol (1-18:0, 2-16:1) [Golgi membrane] + 2.8144e-07 prot_P36107 [cytoplasm] + 2.8144e-07 prot_Q06346 [cytoplasm] => inositol-P-ceramide D (C24) [Golgi] + diglyceride (1-18:0, 2-16:1) [Golgi membrane]
   Genes: KEI1 [YDR367W] and AUR1 [YKL004W]

2124. IPC synthase (PI (1-18:0, 2-16:1) ceramide-4 (C26)) (No1) (r_3502No1)
   ceramide-4 (C26) [Golgi] + 1-phosphatidyl-1D-myo-inositol (1-18:0, 2-16:1) [Golgi membrane] + 2.8144e-07 prot_P36107 [cytoplasm] + 2.8144e-07 prot_Q06346 [cytoplasm] => inositol-P-ceramide D (C26) [Golgi] + diglyceride (1-18:0, 2-16:1) [Golgi membrane]
   Genes: KEI1 [YDR367W] and AUR1 [YKL004W]

2125. prot_P38230_exchange
   => prot_P38230  (cytoplasm)
   Genes: ZTA1 [YBR046C]

2126. prot_P38242_exchange
   => prot_P38242  (cytoplasm)
   Genes: ALG14 [YBR070C]

2127. prot_P38286_exchange
   => prot_P38286  (cytoplasm)
   Genes: IFA38 [YBR159W]

2128. prot_P38287_exchange
   => prot_P38287  (cytoplasm)
   Genes: CSH1 [YBR161W]

2129. prot_P38295_exchange
   => prot_P38295  (cytoplasm)
   Genes: EHT1 [YBR177C]

2130. prot_P38298_exchange
   => prot_P38298  (cytoplasm)
   Genes: YPC1 [YBR183W]

2131. prot_P38342_exchange
   => prot_P38342  (cytoplasm)
   Genes: TSC10 [YBR265W]

2132. prot_P38360_exchange
   => prot_P38360  (cytoplasm)
   Genes: PCA1 [YBR295W]

2133. P-type cation-transporting ATPase (EC 3.6.3.3) (Cadmium resistance protein 2) (Cadmium-translocating P-type ATPase) (Cd(2+)-exporting ATPase) (No1) (r_4172No1)
   ATP [cytoplasm] + H2O [cytoplasm] + cadmium(2+) [cytoplasm] + 1.1111e-05 prot_P38360 [cytoplasm] => ADP [cytoplasm] + H+ [cytoplasm] + phosphate [cytoplasm] + cadmium(2+) [extracellular]
   Genes: PCA1 [YBR295W]

2134. prot_P38426_exchange
   => prot_P38426  (cytoplasm)
   Genes: TPS3 [YMR261C]

2135. prot_P38427_exchange
   => prot_P38427  (cytoplasm)
   Genes: TSL1 [YML100W]

2136. prot_P38604_exchange
   => prot_P38604  (cytoplasm)
   Genes: ERG7 [YHR072W]

2137. prot_P38620_exchange
   => prot_P38620  (cytoplasm)
   Genes: PRS2 [YER099C]

2138. prot_P38625_exchange
   => prot_P38625  (cytoplasm)
   Genes: GUA1 [YMR217W]

2139. prot_P38626_exchange
   => prot_P38626  (cytoplasm)
   Genes: CBR1 [YIL043C]

2140. NADH:ferricytochrome-b5 oxidoreductase (No1) (r_4196No1)
   pmet_r_4196 [endoplasmic reticulum membrane] + 2.5253e-07 prot_P38626 [cytoplasm] => H+ [endoplasmic reticulum membrane] + 2 Ferrocytochrome b5 [endoplasmic reticulum membrane]
   Genes: CBR1 [YIL043C]

2141. NADH:ferricytochrome-b5 oxidoreductase (reversible) (arm) (arm_r_4196_REV)
   H+ + 2 Ferrocytochrome b5 => pmet_r_4196_REV  (endoplasmic reticulum membrane)
   Genes: CBR1 [YIL043C] or PGA3 [YML125C]

2142. NADH:ferricytochrome-b5 oxidoreductase (reversible) (No1) (r_4196_REVNo1)
   9.2593e-07 prot_P38626 [cytoplasm] + pmet_r_4196_REV [endoplasmic reticulum membrane] => NADH [endoplasmic reticulum membrane] + 2 Ferricytochrome b5 [endoplasmic reticulum membrane]
   Genes: CBR1 [YIL043C]

2143. NADH:ferricytochrome-b5 oxidoreductase (arm) (arm_r_4196)
   NADH + 2 Ferricytochrome b5 => pmet_r_4196  (endoplasmic reticulum membrane)
   Genes: CBR1 [YIL043C] or PGA3 [YML125C]

2144. NADH:ferricytochrome-b5 oxidoreductase (No2) (r_4196No2)
   pmet_r_4196 [endoplasmic reticulum membrane] + 2.5253e-07 prot_Q12746 [cytoplasm] => H+ [endoplasmic reticulum membrane] + 2 Ferrocytochrome b5 [endoplasmic reticulum membrane]
   Genes: PGA3 [YML125C]

2145. NADH:ferricytochrome-b5 oxidoreductase (reversible) (No2) (r_4196_REVNo2)
   9.2593e-07 prot_Q12746 [cytoplasm] + pmet_r_4196_REV [endoplasmic reticulum membrane] => NADH [endoplasmic reticulum membrane] + 2 Ferricytochrome b5 [endoplasmic reticulum membrane]
   Genes: PGA3 [YML125C]

2146. prot_P38627_exchange
   => prot_P38627  (cytoplasm)
   Genes: URA8 [YJR103W]

2147. prot_P38628_exchange
   => prot_P38628  (cytoplasm)
   Genes: PCM1 [YEL058W]

2148. prot_P38631_exchange
   => prot_P38631  (cytoplasm)
   Genes: FKS1 [YLR342W]

2149. prot_P38635_exchange
   => prot_P38635  (cytoplasm)
   Genes: HIS2 [YFR025C]